Pathway: Biosynthesis of various antibiotics - Mycolicibacterium madagascariense
KEGG pathway mmag00998
Organism: Mycolicibacterium madagascariense (Prokaryotes > Bacteria > Actinomycetota > Mycolicibacterium)
Projected from a reference pathway through KEGG orthologs, so not all of it need apply to this organism.
Class: Metabolism > Biosynthesis of other secondary metabolites

[Reactions]
  Anthraniloyl-CoA => 2-Methylquinolin-4-ol. Anthraniloyl-CoA + 2 Malonyl-CoA <=> 2-Methylquinolin-4-ol + 3 CO2 + 3 CoA (R12049, EC 2.3.1.-). Catalysed by acyl carrier protein: acpM (MMAD_35120).
  L-Dihydroanticapsin => L-Anticapsin. L-Dihydroanticapsin + NAD+ <=> L-Anticapsin + NADH + H+ (R10917, EC 1.1.1.385). Catalysed by dihydroanticapsin dehydrogenase: bacC (MMAD_18390).
